Organism: Physcomitrium patens
Source: MapMan bin assignment (MapMan store resource 542)

Genes assigned to this bin (1):
- pp3c23_13260v3.1

MapMan bin: Protein biosynthesis > ribosome biogenesis > large ribosomal subunit (LSU) > LSU processome > pre-60S ribosomal subunit nuclear assembly > PES-BOP1-WDR12 (PeBoW) complex > component WDR12
Identifier: 17.1.2.2.1.10.3
Parent bin: Protein biosynthesis > ribosome biogenesis > large ribosomal subunit (LSU) > LSU processome > pre-60S ribosomal subunit nuclear assembly > PES-BOP1-WDR12 (PeBoW) complex
